# RNA biosynthesis > transcriptional regulation > bZIP  transcription factor superfamily > transcription factor (DOG)

Organism: Lactuca sativa
Source: MapMan bin assignment (PLAZA 5.0)

Genes assigned to this bin (14):
Lsat_1_v5_gn_1_80501 Lsat_1_v5_gn_1_80521 Lsat_1_v5_gn_1_80561 Lsat_1_v5_gn_2_124540 Lsat_1_v5_gn_2_124560 Lsat_1_v5_gn_5_68961 Lsat_1_v5_gn_6_107860 Lsat_1_v5_gn_6_107880 Lsat_1_v5_gn_7_102580 Lsat_1_v5_gn_7_25200 Lsat_1_v5_gn_9_35200 Lsat_1_v5_gn_9_35220 Lsat_1_v5_gn_9_99780 Lsat_1_v5_gn_9_99800

Identifier: 15.5.4.2
Parent bin: RNA biosynthesis > transcriptional regulation > bZIP  transcription factor superfamily
